Phosphate and sulfur in Catenulispora acidiphila DSM 44928
Subsystem of EMBL GEMs Catenulispora acidiphila DSM 44928, a genome-scale metabolic model of Catenulispora acidiphila DSM 44928. It holds 8 reactions and 1 gene.
The model file names no subsystems; reactions are grouped by the subsystem or pathway that their identifiers have in BiGG, VMH, KEGG or MetaCyc, so a group may be only a fragment of its pathway.

1. FMN dependent monooxygenase  ethanesulfonate (FDMO1)
   O2 + Ethanesulfonate + Flavin mononucleotide reduced → Acetaldehyde + FMN + H+ + H2O + Sulfite  (cytosol)
   Genes: WP_012786979.1

2. Sulfite reductase  NADPH2 (SULR_1), EC 1.8.1.2
   4 H+ + 3 NADPH + Sulfite → 3 H2O + Hydrogen sulfide + 3 NADP+  (cytosol)

3. FmnRD dependent monooxygenase  methanesulfonate (FDMO_1)
   Methanesulfonate + O2 + Flavin mononucleotide reduced → Formaldehyde + FMN + H+ + H2O + Sulfite  (cytosol)
   Genes: WP_012786979.1

4. FMN dependent monooxygenase  butanesulfonate (FDMO2_1)
   O2 + Butanesulfonate + Flavin mononucleotide reduced → Butanal + FMN + H+ + H2O + Sulfite  (cytosol)
   Genes: WP_012786979.1

5. FMN dependent monooxygenase  hexanesulfonate (FDMO3_1)
   O2 + Flavin mononucleotide reduced + Hexanesulfonate → FMN + H+ + H2O + Sulfite + Hexanal  (cytosol)
   Genes: WP_012786979.1

6. FMN dependent monooxygenase  taurine (FDMO4_1)
   O2 + Taurine + Flavin mononucleotide reduced → FMN + H+ + H2O + Sulfite + Aminoacetaldehyde  (cytosol)
   Genes: WP_012786979.1

7. FMN dependent monooxygenase  sulfoacetate (FDMO5_1)
   O2 + Flavin mononucleotide reduced + Sulfoacetate → FMN + Glyoxylate + H+ + H2O + Sulfite  (cytosol)
   Genes: WP_012786979.1

8. FMN dependent monooxygenase  isethionate (FDMO6_1)
   O2 + Flavin mononucleotide reduced + Isethionate → FMN + Glycolaldehyde + H+ + H2O + Sulfite  (cytosol)
   Genes: WP_012786979.1